# Citrate cycle (TCA cycle) - Syntrophomonas wolfei
KEGG pathway swo00020
Organism: Syntrophomonas wolfei (Prokaryotes > Bacteria > Clostridia > Syntrophomonas)
Genes are placed on KEGG's reference pathway by orthology. The organism may not use every step.
Class: Metabolism > Carbohydrate metabolism

## Reactions
* Isocitrate <=> Oxalosuccinate. Isocitrate + NADP+ <=> Oxalosuccinate + NADPH + H+ (R01899, EC 1.1.1.42). Catalysed by isocitrate dehydrogenase: Swol_0378.
* Oxalosuccinate <=> 2-Oxoglutarate. Oxalosuccinate <=> 2-Oxoglutarate + CO2 (R00268, EC 1.1.1.42). Catalysed by isocitrate dehydrogenase: Swol_0378.
* Enzyme N6-(dihydrolipoyl)lysine <=> Enzyme N6-(lipoyl)lysine. Enzyme N6-(dihydrolipoyl)lysine + NAD+ <=> Enzyme N6-(lipoyl)lysine + NADH + H+ (R07618, EC 1.8.1.4). Catalysed by dihydrolipoyl dehydrogenase: Swol_1978.
* 2-Oxoglutarate <=> Succinyl-CoA. 2 Reduced ferredoxin + Succinyl-CoA + CO2 + 2 H+ <=> 2 Oxidized ferredoxin + 2-Oxoglutarate + CoA (R01197, EC 1.2.7.11, 1.2.7.3). Catalysed by 2-oxoglutarate/2-oxoacid ferredoxin oxidoreductase subunit alpha: Swol_0036, Swol_1400; 2-oxoglutarate/2-oxoacid ferredoxin oxidoreductase subunit beta: Swol_0037, Swol_1399; 2-oxoglutarate ferredoxin oxidoreductase subunit delta: Swol_1401; 2-oxoglutarate ferredoxin oxidoreductase subunit gamma: Swol_0038, Swol_1398.
* Pyruvate <=> Acetyl-CoA. 2 Reduced ferredoxin + Acetyl-CoA + CO2 + 2 H+ <=> 2 Oxidized ferredoxin + Pyruvate + CoA (R01196, EC 1.2.7.1, 1.2.7.11). Catalysed by pyruvate ferredoxin oxidoreductase alpha subunit: Swol_1375, Swol_2235; pyruvate ferredoxin oxidoreductase beta subunit: Swol_1374, Swol_2234; pyruvate ferredoxin oxidoreductase delta subunit: Swol_1376, Swol_2236; pyruvate ferredoxin oxidoreductase gamma subunit: Swol_1377, Swol_2237; 2-oxoglutarate/2-oxoacid ferredoxin oxidoreductase subunit alpha: Swol_0036, Swol_1400; 2-oxoglutarate/2-oxoacid ferredoxin oxidoreductase subunit beta: Swol_0037, Swol_1399.
* Pyruvate => Oxaloacetate. ATP + Pyruvate + HCO3- <=> ADP + Orthophosphate + Oxaloacetate (R00344, EC 6.4.1.1). Catalysed by pyruvate carboxylase: Swol_0519.

## Modules complete in this genome
* Pyruvate oxidation, pyruvate => acetyl-CoA (M00307)
